Protein modification > acetylation > NatA N-terminal acetylase complex
Trochodendron aralioides, MapMan bin assignment (PLAZA 5.0)

Identifier: 18.2.1
Parent bin: Protein modification > acetylation
Child terms with annotated genes: Protein modification > acetylation > NatA N-terminal acetylase complex > catalytic component NAA10 (2); Protein modification > acetylation > NatA N-terminal acetylase complex > auxiliary component NAA15 (2)

Protein modification > acetylation > NatA N-terminal acetylase complex > catalytic component NAA10 (2):
- TAR623G1010
- TAR633G1565

Protein modification > acetylation > NatA N-terminal acetylase complex > auxiliary component NAA15 (2):
- TAR383G0846
- TAR624G0871
